# Cellular respiration > oxidative phosphorylation > cytochrome c oxidase complex > core components > component COX3

Organism: Chenopodium quinoa
Source: MapMan bin assignment (MapMan store resource 546)

Genes assigned to this bin (1):
- yp_009561110.1

Identifier: 2.4.5.1.3
Parent bin: Cellular respiration > oxidative phosphorylation > cytochrome c oxidase complex > core components
